glyoxylate cycle

Organism: Quercus suber
Source: CorkoakCyc enzyme list, placed on PMN pathways by enzyme name (computationally predicted pathway/genome database)

Identifier: GLYOXYLATE-BYPASS
Synonyms: glyoxylate bypass; glyoxylate shunt
Pathway class: Generation of Precursor Metabolites and Energy
Part of: superpathway of glyoxylate cycle and fatty acid degradation
Linked pathways: acetyl-CoA -> pyruvate decarboxylation to acetyl CoA; succinate -> Biosynthesis
Evidence in the reference record: experimental

Summary (from the reference record of this pathway):
General Information: The glyoxylate cycle is involved primarily in the conversion of lipids into carbohydrates, which occurs in germinating oil seeds (for an overview, see superpathway of glyoxylate cycle and fatty acid degradation). This pathway is essentially a modified version of the TCA cycle (see TCA cycle II (plants and fungi)) that bypasses those steps in the cycle that lead to a loss of CO2. This pathway uses a two-step bypass (compared to the TCA cycle), which converts D-isocitrate to form succinate and (S)-malate via the formation of glyoxylate. The two enzymes responsible for this bypass are isocitrate lyase (EC 4.1.3.1) and malate synthase (EC 2.3.3.9).

Steps:
1. acetyl-CoA + H2O + oxaloacetate => citrate + coenzyme A + H+ (EC 2.3.3.3, 2.3.3.16, 2.3.3.1; CITSYN-RXN)
   enzyme: citrate synthase, encoded by LOC112005927, LOC112006482, LOC112027758, LOC112028079, LOC112010117, LOC112011005, LOC112037633, LOC112037875
   follows step 6
2. citrate <=> cis-aconitate + H2O (EC 4.2.1.3; ACONITATEDEHYDR-RXN)
   enzyme: citrate hydro-lyase (cis-aconitate-forming), encoded by LOC112020545, LOC111985251
   enzyme: aconitase, encoded by LOC112022786, LOC112030537, LOC112034847, LOC112036931, LOC112037634, LOC112000315
3. cis-aconitate + H2O <=> D-threo-isocitrate (EC 4.2.1.3; ACONITATEHYDR-RXN)
   enzyme: aconitase, encoded by LOC112022786, LOC112030537, LOC112034847, LOC112036931, LOC112037634, LOC112000315
4. D-threo-isocitrate => glyoxylate + succinate (EC 4.1.3.1; ISOCIT-CLEAV-RXN)
   enzyme: isocitrate lyase, encoded by LOC112024027, LOC112008102, LOC112031205, LOC111988425, LOC111988428
5. acetyl-CoA + H2O + glyoxylate => H+ + (S)-malate + coenzyme A (EC 2.3.3.9; MALSYN-RXN)
   enzyme: malate synthase A, encoded by LOC112017050, LOC111989934, LOC112013364, LOC112000584
6. (S)-malate + NAD+ <=> oxaloacetate + NADH + H+ (EC 1.1.1.37; MALATE-DEH-RXN)
   enzyme: malate dehydrogenase, encoded by LOC112016385, LOC112003236, LOC112003426, LOC112018526, LOC112018528, LOC111991581, LOC112005668, LOC111992093, LOC111992185, LOC112022309, LOC112007996, LOC111995761, LOC112010324, LOC112011734, LOC112033289, LOC112012059, LOC111998695, LOC112037040, LOC112037043, LOC112037566, LOC112039751

Genes (46): LOC112005927, LOC112006482, LOC112027758, LOC112028079, LOC112010117, LOC112011005, LOC112037633, LOC112037875, LOC112020545, LOC112022786, LOC112030537, LOC111985251, LOC112034847, LOC112036931, LOC112037634, LOC112000315, LOC112024027, LOC112008102, LOC112031205, LOC111988425, LOC111988428, LOC112017050, LOC111989934, LOC112013364, LOC112000584, LOC112016385, LOC112003236, LOC112003426, LOC112018526, LOC112018528, LOC111991581, LOC112005668, LOC111992093, LOC111992185, LOC112022309, LOC112007996, LOC111995761, LOC112010324, LOC112011734, LOC112033289, LOC112012059, LOC111998695, LOC112037040, LOC112037043, LOC112037566, LOC112039751
